DUMP biosynthesis in Crocosphaera chwakensis CCY0110

Class: Pyrimidine metabolism. Proteins placed by automatic annotation (unreviewed entries).

Sub-pathway: dUMP from dCTP (dUTP route)
Step 2 of 2: dUTP diphosphatase (EC 3.6.1.23). Genes: dut (CY0110_23831, A3ILK0)
  dUTP + H2O = dUMP + diphosphate + H(+) [RHEA:10248]
